A KEGG organism pathway
Organism: Dictyostelium discoideum (cellular slime mold) (Eukaryotes > Protists > Amoebozoa > Dictyostelia)
Genes are placed on KEGG's reference pathway by orthology. The organism may not use every step.

Genes:
  sec61a (DDB_G0278885): SecY family protein [K10956]
  sec61b (DDB_G0278117): protein transport protein SEC61 beta subunit [K09481]
  sec61g (DDB_G0287777): protein transport protein SEC61 gamma subunit [K07342]
  DDB_G0286131: hypothetical protein [K09540]
  ost1 (DDB_G0293224): dolichyl-diphosphooligosaccharide-protein glycotransferase [K12666]
  swp1 (DDB_G0289479): dolichyl-diphosphooligosaccharide-protein glycotransferase [K12667]
  ost2 (DDB_G0291049): dolichyl-diphosphooligosaccharide-protein glycotransferase [K12668]
  wbp1 (DDB_G0291780): dolichyl-diphosphooligosaccharide-protein glycotransferase [K12670]
  stt3 (DDB_G0285159): dolichyl-diphosphooligosaccharide-protein glycotransferase [K07151; EC 2.4.99.18]
  ost3 (DDB_G0285537): dolichyl-diphosphooligosaccharide-protein glycotransferase [K19478]
  DDB_G0279173: hypothetical protein [K26501]
  DDB_G0280145: glycoside hydrolase family 63 protein [K01228; EC 3.2.1.106]
  DDB_G0273093: heat shock protein 70 family member [K09486]
  DDB_G0273813: heat shock protein 70 family member [K09486]
  DDB_G0276445: heat shock protein Hsp70 family protein [K09490; EC 5.6.1.10]
  dnajc3 (DDB_G0286251): DNAJ heat shock N-terminal domain-containing protein [K09523]

This pathway is Protein processing in endoplasmic reticulum - Dictyostelium discoideum (cellular slime mold).
KEGG pathway ddi04141
Class: Genetic Information Processing > Folding, sorting and degradation

The endoplasmic reticulum (ER) is a subcellular organelle where proteins are folded with the help of lumenal chaperones. Newly synthesized peptides enter the ER via the sec61 pore and are glycosylated. Correctly folded proteins are packaged into transport vesicles that shuttle them to the Golgi complex. Misfolded proteins are retained within the ER lumen in complex with molecular chaperones. Proteins that are terminally misfolded bind to BiP and are directed toward degradation through the proteasome in a process called ER-associated degradation (ERAD). Accumulation of misfolded proteins in the ER causes ER stress and activates a signaling pathway called the unfolded protein response (UPR). In certain severe situations, however, the protective mechanisms activated by the UPR are not sufficient to restore normal ER function and cells die by apoptosis.
